A KEGG organism pathway
Organism: Streptococcus parasuis (Prokaryotes > Bacteria > Bacilli > Streptococcus)
The steps and any description are KEGG's general ones. This genome's genes are matched to them by orthology.

Reactions
  1D-myo-Inositol 3-phosphate => myo-Inositol. 1D-myo-Inositol 3-phosphate + H2O <=> myo-Inositol + Orthophosphate (R01187, EC 3.1.3.25). Catalysed by myo-inositol-1(or 4)-monophosphatase: KQ224_02605.
  Inositol 1-phosphate => myo-Inositol. Inositol 1-phosphate + H2O <=> myo-Inositol + Orthophosphate (R01185, EC 3.1.3.25). Catalysed by myo-inositol-1(or 4)-monophosphatase: KQ224_02605.
  Glycerone phosphate => D-Glyceraldehyde 3-phosphate. D-Glyceraldehyde 3-phosphate <=> Glycerone phosphate (R01015, EC 5.3.1.1). Catalysed by triosephosphate isomerase (TIM): tpiA (KQ224_03505).
  myo-Inositol 4-phosphate => myo-Inositol. myo-Inositol 4-phosphate + H2O <=> myo-Inositol + Orthophosphate (R01186, EC 3.1.3.25). Catalysed by myo-inositol-1(or 4)-monophosphatase: KQ224_02605.

Name of this pathway: Inositol phosphate metabolism - Streptococcus parasuis
KEGG pathway spab00562
Class: Metabolism > Carbohydrate metabolism
